Two-component system - Kocuria rosea
KEGG pathway krs02020
Organism: Kocuria rosea (Prokaryotes > Bacteria > Actinomycetota > Kocuria)
The steps and any description are KEGG's general ones. This genome's genes are matched to them by orthology.
Class: Environmental Information Processing > Signal transduction

## Interactions and regulation (reference wiring, genes placed by orthology)
Orthophosphate is linked to EQG70_14035 [phoR] (relation type not given).
Orthophosphate is linked to EQG70_13985 [senX3] (relation type not given).
EQG70_13985 [senX3] activates EQG70_13980 [regX3] by phosphorylation.
EQG70_13980 [regX3] induces expression of pstS and EQG70_13985 [senX3].
Potassium cation activates EQG70_01740 [kdpD].
EQG70_01740 [kdpD] activates EQG70_01735 [kdpE] by phosphorylation.
EQG70_06675 [mtrB] activates EQG70_06670 [mtrA] by phosphorylation.
EQG70_06670 [mtrA] induces expression of dnaA.

## Genes
EQG70_14035: PAS domain-containing sensor histidine kinase [K07636; EC 2.7.13.3]
EQG70_13985: two-component sensor histidine kinase [K07768; EC 2.7.13.3]
EQG70_13980: response regulator transcription factor [K07776]
pstS (EQG70_14175): phosphate ABC transporter substrate-binding protein PstS [K02040]
pstS (EQG70_14240): phosphate ABC transporter substrate-binding protein PstS [K02040]
EQG70_01740: DUF4118 domain-containing protein [K07646; EC 2.7.13.3]
EQG70_01735: response regulator transcription factor [K07667]
EQG70_16250: tripartite tricarboxylate transporter permease [K07793]
EQG70_00585: tripartite tricarboxylate transporter permease [K07793]
EQG70_00590: tripartite tricarboxylate transporter TctB family protein [K07794]
EQG70_16255: tripartite tricarboxylate transporter TctB family protein [K07794]
EQG70_00595: tripartite tricarboxylate transporter substrate binding protein [K07795]
EQG70_16260: tripartite tricarboxylate transporter substrate binding protein [K07795]
EQG70_10400: heme A synthase [K02259; EC 1.17.99.9]
EQG70_06640: PDZ domain-containing protein [K08372; EC 3.4.21.-]
EQG70_06675: HAMP domain-containing histidine kinase [K07654; EC 2.7.13.3]
EQG70_06670: response regulator transcription factor [K07670]
dnaA (EQG70_00005): chromosomal replication initiator protein DnaA [K02313]
EQG70_11465: hypothetical protein [K07260; EC 3.4.17.14]
EQG70_05980: D-alanyl-D-alanine carboxypeptidase family protein [K07260; EC 3.4.17.14]
EQG70_04385: CoA ester lyase [K01644; EC 4.1.3.34]
EQG70_16470: CoA ester lyase [K01644; EC 4.1.3.34]
EQG70_05300: CoA ester lyase [K01644; EC 4.1.3.34]
EQG70_15680: NAD-dependent malic enzyme [K00027; EC 1.1.1.38]
EQG70_00325: NADP-dependent malic enzyme [K00027; EC 1.1.1.38]
EQG70_14825: nitrate reductase subunit alpha [K00370; EC 1.7.5.1, 1.7.99.-]
EQG70_02000: nitrate reductase subunit alpha [K00370; EC 1.7.5.1, 1.7.99.-]
narH (EQG70_14820): nitrate reductase subunit beta [K00371; EC 1.7.5.1, 1.7.99.-]
narH (EQG70_01995): nitrate reductase subunit beta [K00371; EC 1.7.5.1, 1.7.99.-]
narI (EQG70_14810): respiratory nitrate reductase subunit gamma [K00374; EC 1.7.5.1, 1.7.99.-]
narI (EQG70_01985): respiratory nitrate reductase subunit gamma [K00374; EC 1.7.5.1, 1.7.99.-]
narJ (EQG70_14815): nitrate reductase molybdenum cofactor assembly chaperone [K00373]
narJ (EQG70_01990): nitrate reductase molybdenum cofactor assembly chaperone [K00373]
EQG70_04890: Flp family type IVb pilin [K02651]
cpaB (EQG70_04905): Flp pilus assembly protein CpaB [K02279]
EQG70_06175: Flp pilus assembly protein CpaB [K02279]
EQG70_04910: MinD/ParA family protein [K02282]
EQG70_06865: CpaF family protein [K02283; EC 7.4.2.8]
EQG70_04915: CpaF family protein [K02283; EC 7.4.2.8]
EQG70_05075: TadA family conjugal transfer-associated ATPase [K02283; EC 7.4.2.8]
EQG70_06870: type II secretion system protein F [K12510]
EQG70_04920: type II secretion system protein F [K12510]
EQG70_05080: hypothetical protein [K12510]
EQG70_06875: type II secretion system F family protein [K12511]
EQG70_04925: type II secretion system F family protein [K12511]
EQG70_07645: P-II family nitrogen regulator [K04751]
glnA (EQG70_11130): type I glutamate--ammonia ligase [K01915; EC 6.3.1.2]
glnA (EQG70_11140): type I glutamate--ammonia ligase [K01915; EC 6.3.1.2]
EQG70_02750: glutamine synthetase [K01915; EC 6.3.1.2]
EQG70_03525: short-chain fatty acid transporter [K02106]
EQG70_02135: thiolase family protein [K00626; EC 2.3.1.9]
EQG70_12185: acetyl-CoA C-acetyltransferase [K00626; EC 2.3.1.9]
EQG70_03495: acetyl-CoA C-acetyltransferase [K00626; EC 2.3.1.9]
EQG70_04855: thiolase family protein [K00626; EC 2.3.1.9]
EQG70_11425: C4-dicarboxylate transporter DctA [K11103]
EQG70_05030: Crp/Fnr family transcriptional regulator [K10914]
glsA (EQG70_14205): glutaminase A [K01425; EC 3.5.1.2]
EQG70_01470: cytochrome ubiquinol oxidase subunit I [K00425; EC 7.1.1.7]
cydB (EQG70_01475): cytochrome d ubiquinol oxidase subunit II [K00426; EC 7.1.1.7]
EQG70_04585: low molecular weight phosphotyrosine protein phosphatase [K25307; EC 3.1.3.48]
EQG70_12770: low molecular weight phosphatase family protein [K25307; EC 3.1.3.48]
